Organism: Aspergillus tanneri. Proteins placed by automatic annotation (unreviewed entries).

Sub-pathway: L-glutamate 5-semialdehyde from L-ornithine
Step 1 of 1: ornithine aminotransferase (EC 2.6.1.13). Genes: EYZ11_002417 (A0A4S3JQW1)
  a 2-oxocarboxylate + L-ornithine = L-glutamate 5-semialdehyde + an L-alpha-amino acid [RHEA:13877]

Sub-pathway: L-proline from L-glutamate 5-semialdehyde
Step 1 of 1: pyrroline-5-carboxylate reductase (EC 1.5.1.2). Genes: EYZ11_001723 (A0A4S3JT32)
  L-proline + NADP(+) = (S)-1-pyrroline-5-carboxylate + NADPH + 2 H(+) [RHEA:14109]

Pathway: L-proline biosynthesis (amino-acid biosynthesis) in Aspergillus tanneri.
